Organism: Arabidopsis thaliana
Source: PlantRegMap
Method: promoter scan with the factor's binding motif, no further support

Genes with the motif in their promoter (262):
ABCB11, ABCB21, ACT7, APC4, ARF11, ARR7, ASB1, AT1G01260, AT1G06550, AT1G06560, AT1G06925, AT1G06930, AT1G07450, AT1G09290, AT1G09330, AT1G09575, AT1G10300, AT1G11050, AT1G11090, AT1G12000, AT1G12180, AT1G12211, AT1G12760, AT1G14688, AT1G15600,
AT1G16022, AT1G16225, AT1G17300, AT1G19550, AT1G20967, AT1G28100, AT1G29080, AT1G29500, AT1G31380, AT1G35333, AT1G35420, AT1G38790, AT1G49920, AT1G49930, AT1G51130, AT1G52618, AT1G53460, AT1G56040, AT1G56045, AT1G58400, AT1G58766, AT1G59077, AT1G59920, AT1G59930, AT1G64330,
AT1G64340, AT1G65810, AT1G68030, AT1G72570, AT1G73530, AT1G74820, AT1G76190, AT1G76270, AT1G77190, AT1G77830, AT2G02148, AT2G04230, AT2G04235, AT2G07360, AT2G07981, AT2G08986, AT2G15860, AT2G15980, AT2G16668, AT2G17556, AT2G18938, AT2G25185, AT2G38590, AT2G40230, AT2G44120,
AT2G44280, AT2G47640, AT3G01380, AT3G03272, AT3G03500, AT3G05640, AT3G05900, AT3G09570, AT3G10040, AT3G10880, AT3G11250, AT3G15070, AT3G15080, AT3G16210, AT3G16710, AT3G16880, AT3G18952, AT3G22450, AT3G23420, AT3G30345, AT3G44006, AT3G44805, AT3G48510, AT3G48970, AT3G51010,
AT3G53740, AT3G54910, AT3G55170, AT3G55180, AT3G55700, AT3G57830, AT3G60210, AT3G60260, AT3G61113, AT3G61723, AT3G62040, AT3G62499, AT4G01920, AT4G02420, AT4G03030, AT4G11300, AT4G12650, AT4G16146, AT4G16220, AT4G17240, AT4G17430, AT4G20030, AT4G25030, AT4G27570, AT4G29990,
AT4G34790, AT4G35810, AT4G38300, AT5G01150, AT5G01595, AT5G01610, AT5G04750, AT5G06130, AT5G08220, AT5G12890, AT5G19700, AT5G23840, AT5G24810, AT5G24820, AT5G29560, AT5G35120, AT5G35320, AT5G37250, AT5G38580, AT5G38710, AT5G40190, AT5G40690, AT5G40855, AT5G41110, AT5G41170,
AT5G41490, AT5G41530, AT5G43720, AT5G43730, AT5G45990, AT5G46190, AT5G46320, AT5G47430, AT5G47435, AT5G47510, AT5G47700, AT5G47710, AT5G51510, AT5G52380, AT5G53710, AT5G53720, AT5G54148, AT5G54300, AT5G55520, AT5G57760, AT5G61570, AT5G63740, AT5G64650, AT5G65290, AT5G65880,
AT5G66050, ATE2, B120, BTI3, CIPK2, CLT1, COPT6, cpHsc70-2, CPK23, CRB, CRK25, CYP96A11, CYP96A2, DAN1, DEG13, DEG9, DGAT2, DIN4, DPD1, EMB175, EMB2083, EMB2763, EMB3136, ENP, FER1,
FIB, FLR1, FUR1, HAC2, HB52, HCD1, HIS4, HMG1, HON4, IRE1A, LAP1, LCR2, LNG2, LpxD1, LRB1, MEE15, MIR830, MORF1, MYB114, NGA3, NRPB1, NUDT24, OPR2, OXP1, PAE1,
PDIL1-2, PDIL2-3, PGSIP5, PHF1, PKDM7D, PMR6, PSK6, PTR1, RANBP1, RBL6, RHB1A, RLP33, ROP1, RPA2, RPS5, RRA2, RSW10, SAP130b, SAP18, SAUR63, SAUR68, SK41, SKIP, sks5, SNAP33,
SPL7, SURF1, TET16, TET2, TPR2, TSB2, TT4, UBC34, UPS2, UTR6, WRKY36, YUC9

Regulon: MYB116 targets
Transcription factor gene: AT1G25340
Family: MYB
Product: myb domain protein 116
